MapMan bin: Protein homeostasis > ubiquitin-proteasome system > ubiquitin-fold protein deconjugation > RUB deconjugation > COP9 signalosome complex > component CSN7
Species: Zoysia japonica ssp. nagirizaki
Database: MapMan bin assignment (PLAZA 5.0)
Identifier: 19.2.3.3.1.7
Parent bin: Protein homeostasis > ubiquitin-proteasome system > ubiquitin-fold protein deconjugation > RUB deconjugation > COP9 signalosome complex

Genes assigned to this bin (1):
- Zjn_sc00060.1.g01510.1.sm.mkhc
